A KEGG organism pathway
Organism: Chionomys nivalis (European snow vole) (Eukaryotes > Animals > Mammals > Rodents)
Genes are placed on KEGG's reference pathway by orthology. The organism may not use every step.
Only part of this genome's gene assignments is listed here.

[Interactions and regulation (reference wiring, genes placed by orthology)]
  130864485 [C5] activates C5ar1.
  C5ar1 indirectly activates Nfkb1/Rela.
  Nfkb1/Rela has lost its interaction with Nfkbia.
  Nfkb1/Rela induces expression of Tnf, Il1b, Il6 and Il12a/Il12b.
  C3ar1 indirectly activates Nfkb1/Rela.
  Ethanol activates C1qa/C1qb.
  Ethanol indirectly activates Il17a.
  Il17a activates the complex of Il17ra + Il17rc.
  The complex of Il17ra + Il17rc indirectly activates Nfkbia.
  Ly96 activates Ticam1.
  Ticam1 activates the complex of Traf3 + Traf6.
  Myd88 activates the complex of Irak1 + Irak4.
  The complex of Irak1 + Irak4 activates Traf6.
  Traf6 activates the complex of Map3k7 + Tab1 + Tab2.
  The complex of Map3k7 + Tab1 + Tab2 activates Chuk/Ikbkb/Ikbkg by phosphorylation.
  Chuk/Ikbkb/Ikbkg phosphorylates Nfkbia.
  Traf3 activates Tbk1.
  Tbk1 activates Irf3 by phosphorylation.
  Nfkb1/Rela induces expression of 130875856 [CXCL1_2_3].
  Fadd activates Casp8.
  Casp8 activates Casp3.
  The complex of Fadd + Tradd activates Casp8.
  The complex of Ripk1 + Tradd activates the complex of Map3k7 + Tab3 + Tab2.
  The complex of Map3k7 + Tab3 + Tab2 activates Chuk/Ikbkb/Ikbkg by phosphorylation.
  Tra2b activates Lpin2/Lpin1/Lpin3.
  Lpin2/Lpin1/Lpin3 activates the complex of Ppara + Ppargc1a.
  Lpin2/Lpin1/Lpin3 inhibits Srebf1.
  Srebf1 induces expression of Fasn, Acaca and Lpin2/Lpin1/Lpin3.
  The complex of Ppara + Ppargc1a induces expression of Cpt1a, Acadvl, Acadm and Acox3/Acox1.
  Adipoq activates Adipor1/Adipor2.
  Adipor1/Adipor2 indirectly activates Calcium cation.
  Calcium cation activates Camkk2.
  Camkk2 activates Prkaa2 group (Prkaa2, Prkaa1, Prkab1, Prkab2, Prkag3, Prkag2, Prkag1) by phosphorylation.
  Prkaa2 group activates Ppargc1a and Mlycd by phosphorylation.
  Prkaa2 group inhibits Acacb and Acaca by phosphorylation.
  Prkaa2 group activates NAD+.
  Prkaa2 group indirectly inhibits Srebf1.
  Srebf1 indirectly activates Srebf1.
  Ethanol indirectly inhibits Adipor1/Adipor2 and Prkaa2 group.
  Ethanol activates Nox4.
  Nox4 activates Reactive oxygen species.
  Reactive oxygen species inhibits Akt2/Akt3/Akt1.
  Reactive oxygen species activates Map3k5, Map2k3/Map2k6 and Map3k14.
  Map3k5 activates Map2k4/Map2k7.
  Map2k4/Map2k7 activates Mapk8/Mapk10/Mapk9 by phosphorylation.
  Akt2/Akt3/Akt1 activates Ctnnb1 by phosphorylation.
  Akt2/Akt3/Akt1 inhibits Gsk3b by phosphorylation.
  Gsk3b inhibits Ctnnb1 by phosphorylation.
  Ctnnb1 activates Tcf7/Tcf7l2/Lef1.
  Tcf7/Tcf7l2/Lef1 induces expression of Ccnd1.
  Map2k3/Map2k6 activates Mapk12 group (Mapk12, Mapk11, Mapk14, Mapk13).
  Map3k14 activates Chuk/Ikbkb/Ikbkg.
  Nfkbia has lost its interaction with Rela/Nfkb1.
  Acetaldehyde indirectly inhibits Prkaa2 group.
  Malonyl-CoA inhibits Cpt1a/Cpt1b/Cpt1c.
  Reactive oxygen species indirectly inhibits Prkaa2 group.

[Genes]
  Aldh2 (130871103): aldehyde dehydrogenase (NAD+) [K00128; EC 1.2.1.3]
  Aldh3a2 (130877260): aldehyde dehydrogenase (NAD+) [K00128; EC 1.2.1.3]
  Aldh1b1 (130887897): aldehyde dehydrogenase (NAD+) [K00128; EC 1.2.1.3]
  Aldh9a1 (130874372): aldehyde dehydrogenase family 9 member A1 [K00149; EC 1.2.1.47, 1.2.1.3]
  Acox3 (130875952): acyl-CoA oxidase [K00232; EC 1.3.3.6]
  Acox1 (130877423): acyl-CoA oxidase [K00232; EC 1.3.3.6]
  Acadm (130889528): acyl-CoA dehydrogenase [K00249; EC 1.3.8.7]
  Fasn (130876856): fatty acid synthase, animal type [K00665; EC 2.3.1.85]
  C2 (130890538): complement component 2 [K01332; EC 3.4.21.43]
  Mlycd (130863641): malonyl-CoA decarboxylase [K01578; EC 4.1.1.9]
  Acacb (130871028): acetyl-CoA carboxylase / biotin carboxylase 2 [K01946; EC 6.4.1.2, 6.3.4.14, 2.1.3.15]
  Ctnnb1 (130873966): catenin beta 1 [K02105]
  Casp3 (130863228): caspase 3 [K02187; EC 3.4.22.56]
  Fadd (130880741): FAS-associated death domain protein [K02373]
  Nfkb1 (130889425): nuclear factor NF-kappa-B p105 subunit [K02580]
  Tcf7 (130877513): transcription factor 7 [K02620]
  Ripk1 (130885792): receptor-interacting serine/threonine-protein kinase 1 [K02861; EC 2.7.11.1]
  Gsk3b (130871057): glycogen synthase kinase 3 beta [K03083; EC 2.7.11.26]
  Tnf (130862300): tumor necrosis factor superfamily, member 2 [K03156]
  Tradd (130863477): tumor necrosis factor receptor type 1-associated DEATH domain protein [K03171]
  Traf3 (130882397): TNF receptor-associated factor 3 [K03174]
  Traf6 (130881493): TNF receptor-associated factor 6 [K03175; EC 2.3.2.27]
  C1qa (130883964): complement C1q subcomponent subunit A [K03986]
  C1qb (130883967): complement C1q subcomponent subunit B [K03987]
  130864485: complement component 5 [K03994]
  C3ar1 (130879810): C3a anaphylatoxin chemotactic receptor [K04009]
  C5ar1 (130869848): C5a anaphylatoxin chemotactic receptor 1 [K04010]
  Faslg (130875099): tumor necrosis factor ligand superfamily member 6 [K04389]
  Cd14 (130886733): monocyte differentiation antigen CD14 [K04391]
  Casp8 (130866911): caspase 8 [K04398; EC 3.4.22.61]
  Tab1 (130889023): TAK1-binding protein 1 [K04403]
  Tab2 (130866913): TAK1-binding protein 2 [K04404]
  Map3k5 (130864650): mitogen-activated protein kinase kinase kinase 5 [K04426; EC 2.7.11.25]
  Map3k7 (130888034): mitogen-activated protein kinase kinase kinase 7 [K04427; EC 2.7.11.25]
  Map2k4 (130877305): mitogen-activated protein kinase kinase 4 [K04430; EC 2.7.12.2]
  Map2k7 (130871208): mitogen-activated protein kinase kinase 7 [K04431; EC 2.7.12.2]
  Map2k3 (130878137): mitogen-activated protein kinase kinase 3 [K04432; EC 2.7.12.2]
  Map2k6 (130877181): mitogen-activated protein kinase kinase 6 [K04433; EC 2.7.12.2]
  Mapk8 (130874297): mitogen-activated protein kinase 8/9/10 (c-Jun N-terminal kinase) [K04440; EC 2.7.11.24]
  Mapk10 (130875479): mitogen-activated protein kinase 8/9/10 (c-Jun N-terminal kinase) [K04440; EC 2.7.11.24]
  Mapk9 (130876768): mitogen-activated protein kinase 8/9/10 (c-Jun N-terminal kinase) [K04440; EC 2.7.11.24]
  Mapk12 (130888470): p38 MAP kinase [K04441; EC 2.7.11.24]
  Mapk11 (130888694): p38 MAP kinase [K04441; EC 2.7.11.24]
  Mapk14 (130890476): p38 MAP kinase [K04441; EC 2.7.11.24]
  Mapk13 (130890636): p38 MAP kinase [K04441; EC 2.7.11.24]
  Akt2 (130862153): RAC serine/threonine-protein kinase [K04456; EC 2.7.11.1]
  Akt3 (130874822): RAC serine/threonine-protein kinase [K04456; EC 2.7.11.1]
  Akt1 (130882484): RAC serine/threonine-protein kinase [K04456; EC 2.7.11.1]
  Map3k14 (130878658): mitogen-activated protein kinase kinase kinase 14 [K04466; EC 2.7.11.25]
  Chuk (130879371): inhibitor of nuclear factor kappa-B kinase subunit alpha [K04467; EC 2.7.11.10]
  Tcf7l2 (130879157): transcription factor 7-like 2 [K04491]
  Lef1 (130889496): lymphoid enhancer-binding factor 1 [K04492]
  Ccnd1 (130880652): G1/S-specific cyclin-D1 [K04503]
  Il1b (130881861): interleukin 1 beta [K04519]
  Myd88 (130872931): myeloid differentiation primary response protein MyD88 [K04729]
  Irak1 (130867725): interleukin-1 receptor-associated kinase 1 [K04730; EC 2.7.11.1]
  Irak4 (130888875): interleukin-1 receptor-associated kinase 4 [K04733; EC 2.7.11.1]
  Nfkbia (130882516): NF-kappa-B inhibitor alpha [K04734]
  Rela (130880360): transcription factor p65 [K04735]
  Il17ra (130888032): interleukin 17 receptor A [K05164]
  Il17rc (130873961): interleukin 17 receptor C [K05166]
  Lbp (130881628): lipopolysaccharide-binding protein [K05399]
  Ly96 (130888054): lymphocyte antigen 96 [K05400]
  Il6 (130887863): interleukin 6 [K05405]
  Il12a (130866018): interleukin 12A [K05406]
  Tbk1 (130866445): TANK-binding kinase 1 [K05410; EC 2.7.11.10]
  Irf3 (130868919): interferon regulatory factor 3 [K05411]
  Il12b (130878780): interleukin 12B [K05425]
  Il17a (130890369): interleukin 17A [K05489]
  130875856: C-X-C motif chemokine 2 [K05505]
  Ticam1 (130875903): toll-like receptor adapter molecule 1 [K05842]
  Srebf1 (130877438): sterol regulatory element-binding transcription factor 1 [K07197]
  Prkaa2 (130883485): 5'-AMP-activated protein kinase, catalytic alpha subunit [K07198; EC 2.7.11.31]
  Prkaa1 (130887421): 5'-AMP-activated protein kinase, catalytic alpha subunit [K07198; EC 2.7.11.31]
  Prkab1 (130871856): 5'-AMP-activated protein kinase, regulatory beta subunit [K07199]
  Prkab2 (130889653): 5'-AMP-activated protein kinase, regulatory beta subunit [K07199]
  Prkag3 (130864960): 5'-AMP-activated protein kinase, regulatory gamma subunit [K07200]
  Prkag2 (130882835): 5'-AMP-activated protein kinase, regulatory gamma subunit [K07200]
  Prkag1 (130888468): 5'-AMP-activated protein kinase, regulatory gamma subunit [K07200]
  Foxo1 (130865906): forkhead box protein O1 [K07201]
  Ppargc1a (130875881): alpha peroxisome proliferator-activated receptor gamma coactivator 1-alpha [K07202]
  Ikbkb (130862735): inhibitor of nuclear factor kappa-B kinase subunit beta [K07209; EC 2.7.11.10]
  Ikbkg (130867268): inhibitor of nuclear factor kappa-B kinase subunit gamma [K07210]
  Ppara (130888710): peroxisome proliferator-activated receptor alpha [K07294]
  Adipoq (130872222): adiponectin [K07296]
  Adipor1 (130874514): adiponectin receptor [K07297]
  Adipor2 (130880454): adiponectin receptor [K07297]
  Camkk2 (130870814): calcium/calmodulin-dependent protein kinase kinase 2 [K07359; EC 2.7.11.17]
  130880205: cytochrome P450 family 2 subfamily E1 [K07415; EC 1.14.14.-]
  Cpt1a (130880305): carnitine O-palmitoyltransferase 1, liver isoform [K08765; EC 2.3.1.21]
  Foxo3 (130867423): forkhead box protein O3 [K09408]
  Acadvl (130876989): very long chain acyl-CoA dehydrogenase [K09479; EC 1.3.8.9]
  Acaca (130877313): acetyl-CoA carboxylase / biotin carboxylase 1 [K11262; EC 6.4.1.2, 6.3.4.14, 2.1.3.15]
  Tab3 (130867855): TAK1-binding protein 3 [K12793]
  Tra2b (130870789): transformer-2 protein [K12897]
  130889990: alcohol dehydrogenase 6 [K13952; EC 1.1.1.1]
  130889745: alcohol dehydrogenase 4 [K13980; EC 1.1.1.1]
  Aldh7a1 (130886877): aldehyde dehydrogenase family 7 member A1 [K14085; EC 1.2.1.31, 1.2.1.8, 1.2.1.3]
  Lpin2 (130866898): phosphatidate phosphatase LPIN [K15728; EC 3.1.3.4]
  Lpin1 (130873444): phosphatidate phosphatase LPIN [K15728; EC 3.1.3.4]
  Lpin3 (130881300): phosphatidate phosphatase LPIN [K15728; EC 3.1.3.4]
  Cpt1b (130888591): carnitine O-palmitoyltransferase 1, muscle isoform [K19523; EC 2.3.1.21]
  Cpt1c (130868915): carnitine O-palmitoyltransferase 1, brain isoform [K19524; EC 2.3.1.21]
  Nox4 (130865183): NADPH oxidase 4 [K21423; EC 1.6.3.-]

This pathway is Alcoholic liver disease - Chionomys nivalis (European snow vole).
KEGG pathway cnl04936
Class: Human Diseases > Endocrine and metabolic disease
